Organism: Devosia soli. Proteins placed by automatic annotation (unreviewed entries).

Sub-pathway: isocitrate from oxaloacetate
Step 1 of 2: citrate synthase (unknown stereospecificity) (EC 2.3.3.16); citrate (Si)-synthase (EC 2.3.3.1). Genes: VW35_17660 (A0A0F5L4Q3), gltA (VW35_13170, A0A0F5L6U6)
  oxaloacetate + acetyl-CoA + H2O = citrate + CoA + H(+) [RHEA:16845]
Step 1 of 2: citrate synthase (unknown stereospecificity) (EC 2.3.3.16); citrate (Si)-synthase (EC 2.3.3.1); 2-methylcitrate synthase (EC 2.3.3.5). Genes: VW35_19640 (A0A0F5L0K6)
  oxaloacetate + acetyl-CoA + H2O = citrate + CoA + H(+) [RHEA:16845]
  propanoyl-CoA + oxaloacetate + H2O = (2S,3S)-2-methylcitrate + CoA + H(+) [RHEA:23780]
Step 2 of 2: aconitate hydratase (EC 4.2.1.3); 2-methylisocitrate dehydratase (EC 4.2.1.99). Genes: VW35_10370 (A0A0F5L8Z9)
  citrate = D-threo-isocitrate [RHEA:10336]
  (2S,3R)-3-hydroxybutane-1,2,3-tricarboxylate = 2-methyl-cis-aconitate + H2O [RHEA:17941]

Sub-pathway: succinate from succinyl-CoA (ligase route)
Step 1 of 1: succinate--CoA ligase (ADP-forming) (EC 6.2.1.5); succinate--CoA ligase (GDP-forming) (EC 6.2.1.4). Genes: sucD (VW35_07655, A0A0F5LD10)
  succinate + ATP + CoA = succinyl-CoA + ADP + phosphate [RHEA:17661]
  GTP + succinate + CoA = succinyl-CoA + GDP + phosphate [RHEA:22120]
Step 1 of 1: succinate--CoA ligase (ADP-forming) (EC 6.2.1.5); succinate--CoA ligase (GDP-forming) (EC 6.2.1.4); malate--CoA ligase (EC 6.2.1.9). Genes: sucC (VW35_07660, A0A0F5LFB5)
  succinate + ATP + CoA = succinyl-CoA + ADP + phosphate [RHEA:17661]
  GTP + succinate + CoA = succinyl-CoA + GDP + phosphate [RHEA:22120]
  (S)-malate + ATP + CoA = (S)-malyl-CoA + ADP + phosphate [RHEA:26193]

Sub-pathway: fumarate from succinate (eukaryal route)
Step 1 of 1: succinate dehydrogenase (EC 1.3.5.1). Genes: VW35_10655 (A0A0F5LBI1)
  a quinone + succinate = fumarate + a quinol [RHEA:40523]

Sub-pathway: (S)-malate from fumarate
Step 1 of 1: fumarate hydratase (EC 4.2.1.2). Genes: fumC (VW35_11850, A0A0F5L9M2)
  (S)-malate = fumarate + H2O [RHEA:12460]

Not placed at a step:
Other members. Genes: VW35_17665 (A0A0F5L2M5), VW35_10650 (A0A0F5LBC6)

Pathway: tricarboxylic acid cycle (carbohydrate metabolism) in Devosia soli.
